A KEGG organism pathway
Organism: Pseudomonas beijingensis (Prokaryotes > Bacteria > other Gammaproteobacteria > Pseudomonas)
Derived from the reference map by orthology, which does not show that the pathway is active here.
Only part of this genome's gene assignments is listed here.

Interactions and regulation (reference wiring, genes placed by orthology):
* pfkB is linked to beta-D-Fructose 1,6-bisphosphate (relation type not given).
* N-Acetyl-D-glucosamine is linked to nagE (relation type not given).
* nagE is linked to N-Acetyl-D-glucosamine 6-phosphate (relation type not given).
* alpha,alpha-Trehalose is linked to treP (relation type not given).
* treP is linked to alpha,alpha'-Trehalose 6-phosphate (relation type not given).

Genes:
* pfkB (PSH84_08880): 1-phosphofructokinase [K00882; EC 2.7.1.56]
* nagE (PSH84_02065): N-acetylglucosamine PTS system EIICBA or EIICB component [K02804; EC 2.7.1.193]
* treP (PSH84_09755): trehalose PTS system EIIBC or EIIBCA component [K02819; EC 2.7.1.201]
* ptsP (PSH84_05825): phosphotransferase system, enzyme I, PtsP [K08484; EC 2.7.3.9]
* ptsP (PSH84_02070): multiphosphoryl transfer protein [K23993; EC 2.7.3.9, 2.7.1.202]
* ptsP (PSH84_08875): multiphosphoryl transfer protein [K23993; EC 2.7.3.9, 2.7.1.202]
* ptsP (PSH84_09770): multiphosphoryl transfer protein [K23993; EC 2.7.3.9, 2.7.1.202]

This pathway is Phosphotransferase system (PTS) - Pseudomonas beijingensis.
KEGG pathway pbej02060
Class: Environmental Information Processing > Membrane transport

The phosphoenolpyruvate (PEP)-dependent phosphotransferase system (PTS) is a major mechanism used by bacteria for uptake of carbohydrates, particularly hexoses, hexitols, and disaccharides, where the source of energy is from PEP. The PTS consists of two general components, enzyme I (EI) and histidine phosphocarrier protein (HPr), and of membrane-bound sugar specific permeases (enzymes II). Each enzyme II (EII) complex consists of one or two hydrophobic integral membrane domains (domains C and D) and two hydrophilic domains (domains A and B). EII complexes may exist as distinct proteins or as a single multidomain protein. The PTS catalyzes the uptake of carbohydrates and their conversion into their respective phosphoesters during transport. There are four successive phosphoryl transfers in the PTS. Initial autophosphorylation of EI, using PEP as a substrate, is followed by transfer of the phosphoryl group from EI to HPr. EIIA catalyzes the self-phosphoryl transfer from HPr after which the phosphoryl group is transferred to histidine or cysteine residues of EIIB. The sugar is transported through the membrane-bound EIIC and is phosphorylated by the appropriate sugar-specific EIIB.
